AGORA2 Hafnia alvei BIDMC 31: Lipopolysaccharide biosynthesis
Organism: Hafnia alvei BIDMC 31
30 reactions and 19 genes.
Reactions are grouped by the subsystem they have in other AGORA2 strains.

1. 3-deoxy-D-manno-octulosonic-acid 8-phosphate synthease, reversible, EC 2.5.1.55
   D-Arabinose 5-phosphate + H2O + Phosphoenolpyruvate <=> 3-Deoxy-D-manno-octulosonate 8-phosphate + phosphate  (cytoplasm)
   Genes: g.209992.CDS.2574

2. 3-deoxy-manno-octulosonate-8-phosphatase, EC 3.1.3.45
   H2O + 3-Deoxy-D-manno-octulosonate 8-phosphate => 3-Deoxy-D-manno-2-octulosonate + phosphate  (cytoplasm)
   Genes: g.209992.CDS.3074

3. 3-deoxy-manno-octulosonate cytidylyltransferase, EC 2.7.7.38
   CTP + 3-Deoxy-D-manno-2-octulosonate => CMP-3-deoxy-D-manno-octulosonate + Diphosphate  (cytoplasm)
   Genes: g.209992.CDS.1196 or g.209992.CDS.680

4. 3-deoxy-D-manno-octulosonic acid transferase, EC 2.4.99.13
   CMP-3-deoxy-D-manno-octulosonate + KDO-lipid IV(A) <=> CMP + H+ + KDO(2)-lipid IV(A)  (cytoplasm)

5. Endotoxin Synthesis (lauroyl transferase), EC 2.3.1.-
   Dodecanoyl-ACP (n-C12:0ACP) + KDO(2)-lipid IV(A) => acyl carrier protein + KDO(2)-lipid IV(A) with laurate  (cytoplasm)
   Genes: g.209992.CDS.1820

6. Endotoxin Synthesis (myristoyl transferase), EC 2.3.1.-
   KDO(2)-lipid IV(A) with laurate + Myristoyl-ACP (n-C14:0ACP) => acyl carrier protein + KDO(2)-lipid (A)  (cytoplasm)
   Genes: g.209992.CDS.2634 or g.209992.CDS.566 or g.209992.CDS.1848

7. heptosyltransferase I (LPS core synthesis), EC 2.4.1.-
   ADP-L-glycero-D-manno-heptose + KDO(2)-lipid (A) => ADP + H+ + heptosyl-kdo2-lipidA  (cytoplasm)
   Genes: g.209992.CDS.4955

8. heptosyltransferase II (LPS core synthesis), EC 2.4.1.-
   ADP-L-glycero-D-manno-heptose + heptosyl-kdo2-lipidA => ADP + H+ + heptosyl-heptosyl-kdo2-lipidA  (cytoplasm)
   Genes: g.209992.CDS.4499

9. LPS heptose kinase I (LPS core synthesis), EC 2.7.1.166
   ATP + heptosyl-heptosyl-kdo2-lipidA => ADP + H+ + phospho-heptosyl-heptosyl-kdo2-lipidA  (cytoplasm)

10. heptosyltransferase III (LPS core synthesis), EC 2.4.1.-
   ADP-L-glycero-D-manno-heptose + phospho-heptosyl-heptosyl-kdo2-lipidA => ADP + H+ + heptosyl-phospho-heptosyl-heptosyl-kdo2-lipidA  (cytoplasm)
   Genes: g.209992.CDS.4233

11. LPS heptose kinase II (LPS core synthesis), EC 2.7.1.167
   ATP + heptosyl-phospho-heptosyl-heptosyl-kdo2-lipidA => ADP + H+ + phospho-heptosyl-phospho-heptosyl-heptosyl-kdo2-lipidA  (cytoplasm)

12. 3-deoxy-D-manno-octulosonic acid transferase III (LPS core biosynthesis), EC 2.4.99.12
   CMP-3-deoxy-D-manno-octulosonate + phospho-heptosyl-phospho-heptosyl-heptosyl-kdo2-lipidA => CMP + H+ + kdo-phospho-heptosyl-phospho-heptosyl-heptosyl-kdo2-lipidA  (cytoplasm)
   Genes: g.209992.CDS.4807

13. rhamnosyltransferase I (LPS core biosynthesis), EC 2.4.1.-
   dTDP-L-rhamnose + kdo-phospho-heptosyl-phospho-heptosyl-heptosyl-kdo2-lipidA => dTDP + H+ + inner core oligosaccharide lipid A (E coli)  (cytoplasm)

14. glucosyltransferase I (LPS core synthesis), EC 2.4.1.-
   inner core oligosaccharide lipid A (E coli) + UDPglucose => glucosyl-inner core oligosaccharide lipid A + H+ + UDP  (cytoplasm)
   Genes: g.209992.CDS.4001

15. galactosyltransferase I (LPS core synthesis), EC 2.4.1.-
   glucosyl-inner core oligosaccharide lipid A + UDPglucose => galactosyl-glucosyl-inner core oligosaccharide lipid A + H+ + UDP  (cytoplasm)

16. glucosyltransferase II (LPS core synthesis), EC 2.4.1.-
   galactosyl-glucosyl-inner core oligosaccharide lipid A + UDPglucose => glucosyl-galactosyl-glucosyl-inner core oligosaccharide lipid A + H+ + UDP  (cytoplasm)

17. glucosyltransferase III (LPS core synthesis), EC 2.4.1.-
   glucosyl-galactosyl-glucosyl-inner core oligosaccharide lipid A + UDPglucose => glucosyl-glucosyl-galactosyl-glucosyl-inner core oligosaccharide lipid A + H+ + UDP  (cytoplasm)

18. heptosyltransferase IV (LPS core synthesis), EC 2.4.1.56
   ADP-L-glycero-D-manno-heptose + glucosyl-glucosyl-galactosyl-glucosyl-inner core oligosaccharide lipid A => ADP + core oligosaccharide lipid A + H+  (cytoplasm)

19. 3-deoxy-D-manno-octulosonic acid transferase, EC 2.4.99.12
   CMP-3-deoxy-D-manno-octulosonate + 2,3,23-Tetrakis(beta-hydroxymyristoyl)-D-glucosaminyl-1,6-beta-D-glucosamine 1,4-bisphosphate => CMP + H+ + KDO-lipid IV(A)  (cytoplasm)

20. sedoheptulose 7-phosphate isomerase (reversible), EC 5.3.1.-
   Sedoheptulose 7-phosphate <=> D-Glycero-D-manno-heptose 7-phosphate  (cytoplasm)

21. D-glycero-D-manno-heptose 7-phosphate kinase, EC 2.7.1.167, 2.7.7.70
   ATP + D-Glycero-D-manno-heptose 7-phosphate => ADP + D-Glycero-D-manno-heptose 1,7-bisphosphate + H+  (cytoplasm)

22. D-glycero-D-manno-heptose 1,7-bisphosphate phosphatase, EC 3.1.3.82, 3.1.3.83
   D-Glycero-D-manno-heptose 1,7-bisphosphate + H2O => D-Glycero-D-manno-heptose 1-phosphate + phosphate  (cytoplasm)
   Genes: g.209992.CDS.510

23. D-glycero-D-manno-hepose 1-phosphate adenyltransferase, EC 2.7.1.167, 2.7.7.70
   ATP + D-Glycero-D-manno-heptose 1-phosphate + H+ => ADP-D-glycero-D-manno-heptose + Diphosphate  (cytoplasm)

24. ADP-D-glycero-D-manno-heptose epimerase, EC 5.1.3.20
   ADP-D-glycero-D-manno-heptose => ADP-L-glycero-D-manno-heptose  (cytoplasm)
   Genes: g.209992.CDS.4646

25. dTDP-4-dehydrorhamnose reductase, reversible, EC 1.1.1.133
   dTDP-4-dehydro-6-deoxy-L-mannose(2-) + H+ + NADPH <=> dTDP-L-rhamnose + NADP+  (cytoplasm)

26. UDP-3-O-acetylglucosamine deacetylase, EC 3.5.1.108
   H2O + UDP-3-O-(3-hydroxytetradecanoyl)-N-acetylglucosamine => Acetate + UDP-3-O-(3-hydroxytetradecanoyl)-D-glucosamine  (cytoplasm)
   Genes: g.209992.CDS.452

27. UDP-3-O-(3-hydroxymyristoyl)glucosamine acyltransferase, EC 2.3.1.191
   (R)-3-Hydroxytetradecanoyl-[acyl-carrier protein] + UDP-3-O-(3-hydroxytetradecanoyl)-D-glucosamine => acyl carrier protein + H+ + UDP-2,3-bis(3-hydroxytetradecanoyl)glucosamine  (cytoplasm)
   Genes: g.209992.CDS.85

28. Lipid A disaccaride synthase, EC 2.4.1.182
   2,3-Bis(3-hydroxytetradecanoyl)-beta-D-glucosaminyl 1-phosphate + UDP-2,3-bis(3-hydroxytetradecanoyl)glucosamine => H+ + Lipid A Disaccharide + UDP  (cytoplasm)
   Genes: g.209992.CDS.606

29. Tetraacyldisaccharide 4kinase, EC 2.7.1.130
   ATP + Lipid A Disaccharide => ADP + H+ + 2,3,23-Tetrakis(beta-hydroxymyristoyl)-D-glucosaminyl-1,6-beta-D-glucosamine 1,4-bisphosphate  (cytoplasm)
   Genes: g.209992.CDS.1329

30. UDP-sugar hydrolase, EC 3.6.1.45
   H2O + UDP-2,3-bis(3-hydroxytetradecanoyl)glucosamine => 2 H+ + 2,3-Bis(3-hydroxytetradecanoyl)-beta-D-glucosaminyl 1-phosphate + UMP  (cytoplasm)